Organism: Lotus japonicus
Source: MapMan bin assignment (PLAZA 5.0)

Genes assigned to this bin (3):
- Lj1g0004866
- Lj5g0020963
- Lj3g0021068

MapMan bin: RNA biosynthesis > transcriptional regulation > transcription factor (HUA2)
Identifier: 15.5.47
Parent bin: RNA biosynthesis > transcriptional regulation
